Riboflavin biosynthesis in Rhabdobacter roseus

Class: Cofactor biosynthesis. Proteins placed by automatic annotation (unreviewed entries).

Sub-pathway: 2-hydroxy-3-oxobutyl phosphate from D-ribulose 5-phosphate
Step 1 of 1: 3,4-dihydroxy-2-butanone-4-phosphate synthase (EC 4.1.99.12); GTP cyclohydrolase II (EC 3.5.4.25). Genes: ribBA (HNQ92_000355, A0A840TFF7)
  D-ribulose 5-phosphate = (2S)-2-hydroxy-3-oxobutyl phosphate + formate + H(+) [RHEA:18457]
  GTP + 4 H2O = 2,5-diamino-6-hydroxy-4-(5-phosphoribosylamino)-pyrimidine + formate + 2 phosphate + 3 H(+) [RHEA:23704]

Sub-pathway: 5-amino-6-(D-ribitylamino)uracil from GTP
Step 2 of 4: diaminohydroxyphosphoribosylaminopyrimidine deaminase (EC 3.5.4.26); 5-amino-6-(5-phosphoribosylamino)uracil reductase (EC 1.1.1.193). Genes: HNQ92_002518 (A0A840TN63)
  2,5-diamino-6-hydroxy-4-(5-phosphoribosylamino)-pyrimidine + H2O + H(+) = 5-amino-6-(5-phospho-D-ribosylamino)uracil + NH4(+) [RHEA:21868]
  5-amino-6-(5-phospho-D-ribitylamino)uracil + NADP(+) = 5-amino-6-(5-phospho-D-ribosylamino)uracil + NADPH + H(+) [RHEA:17845]

Sub-pathway: riboflavin from 2-hydroxy-3-oxobutyl phosphate and 5-amino-6-(D-ribitylamino)uracil
Step 1 of 2: 6,7-dimethyl-8-ribityllumazine synthase (EC 2.5.1.78). Genes: ribH (HNQ92_004961, A0A840U3W6)
  (2S)-2-hydroxy-3-oxobutyl phosphate + 5-amino-6-(D-ribitylamino)uracil = 6,7-dimethyl-8-(1-D-ribityl)lumazine + phosphate + 2 H2O + H(+) [RHEA:26152]
